Solute transport > carrier-mediated transport > CDF superfamily > CDF family > metal cation transporter
Tarenaya hassleriana, MapMan bin assignment (PLAZA 5.0)

Identifier: 24.2.9.2.4
Parent bin: Solute transport > carrier-mediated transport > CDF superfamily > CDF family

Genes assigned to this bin (1):
- THA.LOC104816897
